Drug metabolism - other enzymes - Thiovibrio sp. Mzg5
KEGG pathway thiv00983
Organism: Thiovibrio sp. Mzg5
Derived from the reference map by orthology, which does not show that the pathway is active here.
Only part of this genome's gene assignments is listed here.
Class: Metabolism > Xenobiotics biodegradation and metabolism

## Reactions
- 6-Methylmercaptopurine => 6-Methylthiopurine 5'-monophosphate ribonucleotide. 6-Methylmercaptopurine + 5-Phospho-alpha-D-ribose 1-diphosphate <=> 6-Methylthiopurine 5'-monophosphate ribonucleotide + Diphosphate (R08238, EC 2.4.2.8). Catalysed by hypoxanthine phosphoribosyltransferase: MDB5_25140.
- Mercaptopurine (INN) => 6-Thioinosine-5'-monophosphate. 6-Mercaptopurine + 5-Phospho-alpha-D-ribose 1-diphosphate <=> 6-Thioinosine-5'-monophosphate + Diphosphate (R08237, EC 2.4.2.8). Catalysed by hypoxanthine phosphoribosyltransferase: MDB5_25140.
- 6-Thioxanthine 5'-monophosphate => 6-Thioguanosine monophosphate. 6-Thioxanthine 5'-monophosphate + ATP + L-Glutamine + H2O <=> 6-Thioguanosine monophosphate + AMP + Diphosphate + L-Glutamate (R08244, EC 6.3.5.2). Catalysed by GMP synthase (glutamine-hydrolysing): guaA (MDB5_21290).
- Tioguanine (INN) => 6-Thioguanosine monophosphate. Thioguanine + 5-Phospho-alpha-D-ribose 1-diphosphate <=> 6-Thioguanosine monophosphate + Diphosphate (R08245, EC 2.4.2.8). Catalysed by hypoxanthine phosphoribosyltransferase: MDB5_25140.
- Isoniazid (JP19/USP/INN) => Isonicotinoyl radical. Isoniazid + Hydrogen peroxide <=> Isonicotinoyl radical + Diimine + 2 H2O (R11906, EC 1.11.1.21). Catalysed by catalase-peroxidase: katG (MDB5_00830).
